Hopanoid biosynthesis in Rubripirellula obstinata

Class: Secondary metabolite biosynthesis. Proteins placed by automatic annotation (unreviewed entries).

Other members. Genes: sqhC (LF1_19450, A0A5B1CJ02)
